Choline biosynthesis I

Organism: Vigna unguiculata
Source: Plant Reactome R-VUN-1119556; GO: choline biosynthetic process (GO:0042425)

Inferred computationally, by protein orthology, from the curated rice pathway; names of forms and residue numbers follow that pathway's proteins.

Part of: Fatty acid and lipid metabolism

Steps in order:

(1) L-serine->ethanolamine+CO2
Equation: L-Ser => ETA + CO2
Takes place in: cytosol
Catalyst: Homologues of Serine decarboxylase, carboxy-lyase activity (EC 4.1.1)
Where:
  L-Ser = L-serine zwitterion
  ETA = ethanolaminium(1+)
  Homologues of Serine decarboxylase = any of Vigun07g218100.v1.2, Vigun07g218200.v1.2, Vigun06g228000.v1.2, Vigun03g136100.v1.2
Next: step 2

(2) ethanolamine+ATP->phosphoryl-ethanolamine+ADP
Equation: ETA + ATP => PETA + ADP
Takes place in: cytosol
Catalyst: Ethanolamine kinase, ethanolamine kinase activity (EC 2.7.1.82)
Where:
  PETA = O-phosphoethanolamine
  Ethanolamine kinase = any of Homologues of Ethanolamine kinase, Vigun09g065700.v1.2
  Homologues of Ethanolamine kinase = any of Vigun07g212800.v1.2, Vigun11g018400.v1.2, Vigun01g016900.v1.2, Vigun04g125500.v1.2
Next: step 3

(3) phosphoryl-ethanolamine+SAM->N-methylethanolamine phosphate+SAH
Equation: PETA + AdoMet => N-methylethanolamine phosphate + AdoHcy
Takes place in: cytosol
Where:
  AdoMet = S-adenosyl-L-methionine zwitterion
  AdoHcy = S-adenosyl-L-homocysteine zwitterion
Next: step 4

(4) N-methylethanolamine phosphate+SAM->N-dimethylethanolamine phosphate+SAH
Equation: N-methylethanolamine phosphate + AdoMet => N,N-dimethylethanolamine phosphate + AdoHcy
Takes place in: cytosol
Catalyst: Homologues of Phosphoethanolamine N-methyltransferase, phosphoethanolamine N-methyltransferase activity (EC 2.1.1.103)
Where:
  Homologues of Phosphoethanolamine N-methyltransferase = any of Vigun04g031600.v1.2, Vigun03g003400.v1.2, Vigun04g031001.v1.2
Next: step 5

(5) N-dimethylethanolamine phosphate+SAM->phosphoryl-choline+SAH
Equation: N,N-dimethylethanolamine phosphate + AdoMet => ChoP + AdoHcy
Takes place in: cytosol
Where:
  ChoP = phosphocholine

Genes (12): Vigun01g016900.v1.2, Vigun03g003400.v1.2, Vigun03g136100.v1.2, Vigun04g031001.v1.2, Vigun04g031600.v1.2, Vigun04g125500.v1.2, Vigun06g228000.v1.2, Vigun07g212800.v1.2, Vigun07g218100.v1.2, Vigun07g218200.v1.2, Vigun09g065700.v1.2, Vigun11g018400.v1.2